A KEGG organism pathway
Organism: Bubalus kerabau (carabao) (Eukaryotes > Animals > Mammals > Artiodactyla)
Genes are placed on KEGG's reference pathway by orthology. The organism may not use every step.
Only part of this genome's gene assignments is listed here.

[Interactions and regulation (reference wiring, genes placed by orthology)]
* KIT group (KIT, MET, RET, EGFR, ERBB2, NTRK1, NTRK3, PDGFRA, PDGFRB, FGFR1, FGFR2, FGFR3, FLT3) indirectly activates HRAS/KRAS/NRAS.
* HRAS/KRAS/NRAS activates RAF1.
* RAF1 activates MAP2K1/MAP2K2 by phosphorylation.
* MAP2K1/MAP2K2 activates MAPK1/MAPK3 by phosphorylation.
* MAPK1/MAPK3 activates MYC by phosphorylation.
* MYC induces expression of GLS/GLS2, SLC1A5, SLC2A2, SLC2A1, HKDC1 group (HKDC1, HK1, HK2, HK3), PGAM2/PGAM1/129650126 [PGAM], PKM and LDHAL6B group (LDHAL6B, LDHB, LDHA, 129646289 [LDH], 129652570 [LDH]).
* EGFR indirectly activates PIK3CA group (PIK3CA, PIK3CB, PIK3CD, PIK3R2, PIK3R1, PIK3R3).
* PIK3CA group indirectly activates AKT2/AKT1/AKT3.
* AKT2/AKT1/AKT3 indirectly activates MTOR.
* MTOR indirectly activates HIF1A and SLC7A5.
* HIF1A induces expression of SLC2A1, HKDC1 group, PGAM2/PGAM1/129650126 [PGAM], LDHAL6B group, PKM, PFKP/PFKL/PFKM and PDK1.
* ERBB2 indirectly activates PIK3CA group.
* MET indirectly activates PIK3CA group.
* PDK1 inhibits PDHA1/PDHA2/PDHB.

[Genes]
* LDHAL6B (129620199): L-lactate dehydrogenase [K00016; EC 1.1.1.27]
* LDHB (129646018): L-lactate dehydrogenase [K00016; EC 1.1.1.27]
* 129646289: L-lactate dehydrogenase [K00016; EC 1.1.1.27]
* LDHA (129652569): L-lactate dehydrogenase [K00016; EC 1.1.1.27]
* 129652570: L-lactate dehydrogenase [K00016; EC 1.1.1.27]
* IDH2 (129634436): isocitrate dehydrogenase [K00031; EC 1.1.1.42]
* IDH1 (129646707): isocitrate dehydrogenase [K00031; EC 1.1.1.42]
* G6PD (129639556): glucose-6-phosphate 1-dehydrogenase [K00036; EC 1.1.1.49, 1.1.1.363]
* PDHA1 (129639942): pyruvate dehydrogenase E1 component subunit alpha [K00161; EC 1.2.4.1]
* PDHA2 (129657487): pyruvate dehydrogenase E1 component subunit alpha [K00161; EC 1.2.4.1]
* PDHB (129634979): pyruvate dehydrogenase E1 component subunit beta [K00162; EC 1.2.4.1]
* HKDC1 (129619637): hexokinase [K00844; EC 2.7.1.1]
* HK1 (129619647): hexokinase [K00844; EC 2.7.1.1]
* HK2 (129622821): hexokinase [K00844; EC 2.7.1.1]
* HK3 (129642133): hexokinase [K00844; EC 2.7.1.1]
* PFKP (129625619): 6-phosphofructokinase 1 [K00850; EC 2.7.1.11]
* PFKL (129644251): 6-phosphofructokinase 1 [K00850; EC 2.7.1.11]
* PFKM (129652906): 6-phosphofructokinase 1 [K00850; EC 2.7.1.11]
* PKM (129620997): pyruvate kinase [K00873; EC 2.7.1.40]
* PIK3CA (129643848): phosphatidylinositol-4,5-bisphosphate 3-kinase catalytic subunit alpha/beta/delta [K00922; EC 2.7.1.153]
* PIK3CB (129644127): phosphatidylinositol-4,5-bisphosphate 3-kinase catalytic subunit alpha/beta/delta [K00922; EC 2.7.1.153]
* PIK3CD (129653077): phosphatidylinositol-4,5-bisphosphate 3-kinase catalytic subunit alpha/beta/delta [K00922; EC 2.7.1.153]
* PTEN (129636851): phosphatidylinositol-3,4,5-trisphosphate 3-phosphatase and dual-specificity protein phosphatase PTEN [K01110; EC 3.1.3.16, 3.1.3.48, 3.1.3.67]
* GLS (129646569): glutaminase [K01425; EC 3.5.1.2]
* GLS2 (129650018): glutaminase [K01425; EC 3.5.1.2]
* PGAM2 (129634782): 2,3-bisphosphoglycerate-dependent phosphoglycerate mutase [K01834; EC 5.4.2.11]
* PGAM1 (129636984): 2,3-bisphosphoglycerate-dependent phosphoglycerate mutase [K01834; EC 5.4.2.11]
* 129650126: 2,3-bisphosphoglycerate-dependent phosphoglycerate mutase [K01834; EC 5.4.2.11]
* PIK3R2 (129623668): phosphoinositide-3-kinase regulatory subunit alpha/beta/delta [K02649]
* PIK3R1 (129633234): phosphoinositide-3-kinase regulatory subunit alpha/beta/delta [K02649]
* PIK3R3 (129655509): phosphoinositide-3-kinase regulatory subunit alpha/beta/delta [K02649]
* HRAS (129652171): GTPase HRas [K02833]
* NTRK1 (129654598): neurotrophic tyrosine kinase receptor type 1 [K03176; EC 2.7.10.1]
* EGFR (129634993): epidermal growth factor receptor [K04361; EC 2.7.10.1]
* FGFR1 (129643001): fibroblast growth factor receptor 1 [K04362; EC 2.7.10.1]
* PDGFRA (129657862): platelet-derived growth factor receptor alpha [K04363; EC 2.7.10.1]
* RAF1 (129634939): RAF proto-oncogene serine/threonine-protein kinase [K04366; EC 2.7.11.1]
* MAP2K1 (129620923): mitogen-activated protein kinase kinase 1 [K04368; EC 2.7.12.2]
* MAP2K2 (129627606): mitogen-activated protein kinase kinase 2 [K04369; EC 2.7.12.2]
* MAPK1 (129629641): mitogen-activated protein kinase 1/3 [K04371; EC 2.7.11.24]
* MAPK3 (129637806): mitogen-activated protein kinase 1/3 [K04371; EC 2.7.11.24]
* MYC (129626603): Myc proto-oncogene protein [K04377]
* AKT2 (129630832): RAC serine/threonine-protein kinase [K04456; EC 2.7.11.1]
* AKT1 (129633877): RAC serine/threonine-protein kinase [K04456; EC 2.7.11.1]
* AKT3 (129652971): RAC serine/threonine-protein kinase [K04456; EC 2.7.11.1]
* ERBB2 (129649034): receptor tyrosine-protein kinase erbB-2 [K05083; EC 2.7.10.1]
* PDGFRB (129635465): platelet-derived growth factor receptor beta [K05089; EC 2.7.10.1]
* KIT (129657871): proto-oncogene tyrosine-protein kinase Kit [K05091; EC 2.7.10.1]
* FLT3 (129624835): fms-related tyrosine kinase 3 [K05092; EC 2.7.10.1]
* FGFR2 (129636486): fibroblast growth factor receptor 2 [K05093; EC 2.7.10.1]
* FGFR3 (129658179): fibroblast growth factor receptor 3 [K05094; EC 2.7.10.1]
* MET (129659167): proto-oncogene tyrosine-protein kinase Met [K05099; EC 2.7.10.1]
* NTRK3 (129634543): neurotrophic tyrosine kinase, receptor type 3 [K05101; EC 2.7.10.1]
* RET (129658449): proto-oncogene tyrosine-protein kinase Ret [K05126; EC 2.7.10.1]
* SLC1A5 (129631206): solute carrier family 1 (neutral amino acid transporter), member 5 [K05616]
* MTOR (129653055): serine/threonine-protein kinase mTOR [K07203; EC 2.7.11.1]
* SLC2A1 (129655580): MFS transporter, SP family, solute carrier family 2 (facilitated glucose transporter), member 1 [K07299]
* SLC2A2 (129644927): MFS transporter, SP family, solute carrier family 2 (facilitated glucose transporter), member 2 [K07593]
* KRAS (129646279): GTPase KRas [K07827]
* NRAS (129654901): GTPase NRas [K07828]
* SLC16A3 (129648785): MFS transporter, MCT family, solute carrier family 16 (monocarboxylic acid transporters), member 3 [K08180]
* HIF1A (129621633): hypoxia-inducible factor 1 alpha [K08268]
* SIRT3 (129652158): NAD-dependent protein deacetylase sirtuin 3 [K11413; EC 2.3.1.286]
* PDK1 (129646288): pyruvate dehydrogenase kinase isoform 1 [K12077; EC 2.7.11.2]
* GCK (129658346): glucokinase [K12407; EC 2.7.1.2]
* SLC7A5 (129631533): solute carrier family 7 (L-type amino acid transporter), member 5 [K13780]
* TIGAR (129643732): fructose-2,6-bisphosphatase [K14634; EC 3.1.3.46]
* SCO2 (129634917): protein SCO2 [K23755]

This pathway is Central carbon metabolism in cancer - Bubalus kerabau (carabao).
KEGG pathway bke05230
Class: Human Diseases > Cancer: overview
